Glycine, serine, alanine, and threonine metabolism in Rothia aeria F0474
Subsystem of AGORA2 Rothia aeria F0474, a genome-scale metabolic model of Rothia aeria F0474, version 2.01. It holds 13 reactions and 14 genes.

1. aspartate kinase, irreversible
   L-aspartate + ATP -> 4-Phospho-L-aspartate + ADP  (cytosol)
   Genes: 1125724.3.1606.peg

2. aspartate-semialdehyde dehydrogenase, EC 1.2.1.11
   L-Aspartate 4-semialdehyde + NADP+ + phosphate <-> 4-Phospho-L-aspartate + H+ + NADPH  (cytosol)
   Genes: 1125724.3.744_2.peg

3. choline dehydrogenase, EC 1.1.1.-, 1.1.1.1
   Choline + NAD+ -> betaine aldehyde + H+ + NADH  (cytosol)
   Genes: g.24422.CDS.1414

4. Glycine Hydroxymethyltransferase, Reversible, EC 2.1.2.1
   L-serine + 5,6,7,8-Tetrahydrofolate <-> Glycine + H2O + 5,10-Methylenetetrahydrofolate  (cytosol)
   Genes: 1125724.3.1183.peg

5. glycine-cleavage complex, EC 1.4.4.2
   Glycine + H+ + Lipoylprotein -> S-Aminomethyldihydrolipoylprotein + CO2  (cytosol)
   Genes: g.24422.CDS.923

6. glycine cleavage complex, EC 2.1.2.10
   S-Aminomethyldihydrolipoylprotein + 5,6,7,8-Tetrahydrofolate -> Dihydrolipolprotein + 5,10-Methylenetetrahydrofolate + Ammonium  (cytosol)
   Genes: (g.24422.CDS.688 and g.24422.CDS.961) or g.24422.CDS.1883

7. glycine-cleavage complex, EC 1.8.1.4
   Dihydrolipolprotein + NAD+ -> H+ + Lipoylprotein + NADH  (cytosol)
   Genes: g.24422.CDS.1979 or (g.24422.CDS.688 and g.24422.CDS.923) or (unknown gene and g.24422.CDS.688 and unknown gene)

8. homoserine dehydrogenase (NADH), EC 1.1.1.3
   L-homoserine + NAD+ <-> L-Aspartate 4-semialdehyde + H+ + NADH  (cytosol)
   Genes: 1125724.3.1880.peg

9. homoserine dehydrogenase (NADPH), EC 1.1.1.3
   L-homoserine + NADP+ <-> L-Aspartate 4-semialdehyde + H+ + NADPH  (cytosol)
   Genes: 1125724.3.1880.peg

10. homoserine kinase, EC 2.7.1.39
   ATP + L-homoserine -> ADP + H+ + O-phosphonato-L-homoserine(2-)  (cytosol)
   Genes: 1125724.3.1882_6.peg

11. Threonine Synthase, EC 4.2.3.1
   H2O + O-phosphonato-L-homoserine(2-) -> phosphate + L-threonine  (cytosol)
   Genes: 1125724.3.1881.peg

12. L-Threonine Deaminase, EC 4.3.1.19
   L-threonine -> 2-Oxobutanoate + Ammonium  (cytosol)
   Genes: 1125724.3.1151_1.peg

13. 3-Phospho-D-glycerateNAD+ 2-oxidoreductase, EC 1.1.1.95
   3-Phospho-D-glycerate + NAD+ <-> 3-phosphonatooxypyruvate(3-) + H+ + NADH  (cytosol)
   Genes: 1125724.3.1585.peg